Organism: Rattus norvegicus (translated from human by orthology)
Modification: phosphorylation
Evidence: text mining, prediction, high-throughput screens or automatic expansion of pathway diagrams; not curated as such by hand; the effect may be indirect

Proteins and sites reported downstream:
- Chek1: Ser296 [PhosphoNetworks]; Ser305 [PhosphoNetworks]
- D3ZH40: Ser100 [PhosphoNetworks]
- Gsk3b: Tyr216 [REACH; PMID 23117655]
- Irs1: Ser24 [REACH; PMID 31565650]
- Stat1: Ser727 [REACH; PMID 12856330]
- Vasp: Ser154 [Sparser; PMID 20044140]

Upstream protein: Irak1